Organism: Yersinia thracica. Proteins placed by automatic annotation (unreviewed entries).

Member: aconitate hydratase (EC 4.2.1.3); 2-methylisocitrate dehydratase (EC 4.2.1.99). Genes: acnB (ERS008472_01814, A0A0T9PCZ1)
  citrate = D-threo-isocitrate [RHEA:10336]
  (2S,3R)-3-hydroxybutane-1,2,3-tricarboxylate = 2-methyl-cis-aconitate + H2O [RHEA:17941]

Pathway: propanoate degradation (organic acid metabolism) in Yersinia thracica.
